Organism: Brassica oleracea var. capitata
Source: Boleracea_capitataCyc enzyme list, placed on PMN pathways by enzyme name (computationally predicted pathway/genome database)

Reactions in order:
1. ammonium + L-glutamate + ATP => H+ + L-glutamine + ADP + phosphate (EC 6.3.1.2)
   enzyme: glutamine synthetase, encoded by Bol025095, Bol038638, Bol040211, Bol040288, Bol022912, Bol019868, Bol021292, Bol043173, Bol044869, Bol014032, Bol030889
2. 2-oxoglutarate + L-glutamine + 2 reduced ferredoxin [iron-sulfur] cluster + 2 H+ => 2 L-glutamate + 2 oxidized ferredoxin [iron-sulfur] cluster (EC 1.4.7.1)
   enzyme: glutamate dehydrogenase (ferredoxin), encoded by Bol005151, Bol020565, Bol010004
3. L-glutamine + 2-oxoglutarate + NADH + H+ => 2 L-glutamate + NAD+ (EC 1.4.1.14)
   enzyme: glutamate synthase, encoded by Bol027988

Genes (15): Bol025095, Bol038638, Bol040211, Bol040288, Bol022912, Bol019868, Bol021292, Bol043173, Bol044869, Bol014032, Bol030889, Bol005151, Bol020565, Bol010004, Bol027988

This is the pathway superpathway of ammonia assimilation (plants)

Identifier: PWY-3282
Synonyms: GS/GOGAT pathway
Pathway class: Ammonia Assimilation
Sub-pathways: ammonia assimilation cycle II; ammonia assimilation cycle I
Evidence in the reference record: curator inference

Summary (from the reference record of this pathway):
The primary nitrogen assimilation routes in photosynthetic eukaryotes and prokaryotes are nitrogen fixation, nitrate assimilation, and ammonia assimilation. Ammonia is liberated by photorespiration, protein and amino acid metabolism, and the breakdown of nitrogen transport compounds. The rate of ammonia generation during photorespiration is about 10 times the rate of nitrate assimilation. The ammonia released from photorespiration is immediately re-assimilated via the ammonia assimilation cycle. The net result of this cycle is the conversion of one molecule of ammonia to one molecule of glutamate at the expense of one ATP molecule. The pathway includes two steps catalyzed by glutamine synthetase (GS) and glutamate synthase (also known as glutamine oxoglutarate aminotansferase or GOGAT), and thus is often referred to as the GS/GOGAT pathway. Two types of GOGAT are known in photosynthetic organisms - NADH-dependent, and ferredoxin-dependent. NADH-GOGAT is found in the nucleus of vascular plants, fungi, and diatoms. The ferredoxin-dependent enzyme is only found in Cyanobacteria and photosynthetic eukaryotes. Plants possess both enzymes. An NADPH-dependent version of GOGAT is found in non-photosynthetic bacteria and archaea (see ammonia assimilation cycle III).
